Yersinia infection - Pteropus vampyrus (large flying fox)
KEGG pathway pvp05135
Organism: Pteropus vampyrus (large flying fox) (Eukaryotes > Animals > Mammals > Chiroptera)
The steps and any description are KEGG's general ones. This genome's genes are matched to them by orthology.
Class: Human Diseases > Infectious disease: bacterial

Pathogenic Yersinia injects virulent Yersinia outer proteins (Yops) into the host cell through a type three secretion system (T3SS) to express its pathogenicity. Through inactivation of small GTPases by YopT protease, YopE GTPase-activating protein, and YpkA/YopO sequestration of GDP-bound small GTPases, Yersinia prevents its uptake by phagocytic cells and disrupts the actin cytoskeleton. YopH phosphatase shuts down phagocytosis by dephosphorylating key host proteins as well as suppresses T cell activation. Yersinia induces macrophage pyroptosis via YopB/YopD activation of canonical and noncanonical inflammasomes and YopT/YopE-mediated activation of pyrin. These effects are counteracted by YopK and YopM. YopP/J is a member of an ubiquitin-like protein cysteine protease family and simultaneously targets signaling components of the MAPK and NF-kappaB signaling pathways following activation of Toll-like receptor4 to inhibit production of proinflammatory cytokines.

Interactions and regulation (reference wiring, genes placed by orthology)
  Key: -> activation, -| inhibition, => induced expression, =| repressed expression, --- binding, -+- dissociation, ..> indirect effect, -/- lost interaction, ... state change.
  ARF6 -> PIP5K1C/PIP5K1A/PIP5K1B
  PIP5K1C/PIP5K1A/PIP5K1B -> 1-Phosphatidyl-D-myo-inositol 4,5-bisphosphate
  WIPF1/WIPF3/WIPF2 -> WASL
  WASL -> ACTR2 group (ACTR2, ACTR3, ACTR3B, ARPC5L, ARPC5, ARPC4, ARPC3, ARPC1B, ARPC1A, ARPC2)
  ACTR2 group -> ACTB/ACTG1
  FN1 -> the complex of ITGB1 + ITGA4/ITGA5
  the complex of ITGB1 + ITGA4/ITGA5 -> SRC; PTK2/PTK2B
  the complex of ITGB1 + ITGA4/ITGA5 --- FYB1; SKAP2
  the complex of ITGB1 + ITGA4/ITGA5 -> RHOG/105299599 [RHOG] (indirect effect)
  SRC -> the complex of BCAR1 + CRKL/CRK; GIT2; ARHGEF7; 105289271 [PXN] (phosphorylation)
  the complex of BCAR1 + CRKL/CRK -> ELMO1/ELMO2
  ELMO1/ELMO2 -> RAC1/RAC2/RAC3
  RAC1/RAC2/RAC3 -> PIP5K1C/PIP5K1A/PIP5K1B; WASL; BAIAP2
  BAIAP2 -> WASF2
  WASF2 -> ACTR2 group
  105289271 [PXN] -> ARHGEF7; GIT2; the complex of BCAR1 + CRKL/CRK
  GIT2 -> CDC42
  CDC42 -> WAS
  WAS -> ACTR2 group
  ARHGEF7 -> CDC42
  RHOG/105299599 [RHOG] -> ELMO1/ELMO2
  PTK2/PTK2B -> 105289271 [PXN]; the complex of BCAR1 + CRKL/CRK; ARHGEF12/ARHGEF1/ARHGEF28 (phosphorylation)
  ARHGEF12/ARHGEF1/ARHGEF28 -> RHOA
  RHOA -> ROCK1/ROCK2
  105302452 [GNAQ] -> ARHGEF12/ARHGEF1/ARHGEF28
  RAC1 -> LIMK1
  LIMK1 -> CASP1 (indirect effect)
  RHOA -> PKN1/PKN2
  PKN1/PKN2 -| MEFV (phosphorylation)
  MEFV -> the complex of PYCARD + CASP1
  the complex of PYCARD + CASP1 -> IL18; IL1B
  RPS6KA1 group (RPS6KA1, RPS6KA6, RPS6KA3, 105307369 [RPS6KA]) -| MEFV (phosphorylation)
  the complex of IKBKB + CHUK + IKBKG phosphorylates NFKBIA
  NFKBIA -> NFKB1/RELA (dissociation)
  NFKB1/RELA => TNF; IL6; IL1B; CXCL8
  NLRP3 -> the complex of PYCARD + CASP1
  NLRC4 -> the complex of PYCARD + CASP1
  Lipopolysaccharide -> TLR4
  TLR4 -> MYD88; TICAM1; PIK3CD group (PIK3CD, PIK3CA, PIK3CB, PIK3R2, PIK3R1, 105297140 [PIK3R1_2_3])
  MYD88 -> the complex of IRAK1/105310642 [IRAK1] + IRAK4
  the complex of IRAK1/105310642 [IRAK1] + IRAK4 -> TRAF6/TRAF2
  TRAF6/TRAF2 -> the complex of MAP3K7 + TAB1 + TAB2
  the complex of MAP3K7 + TAB1 + TAB2 -> IKBKB; MAP2K3/MAP2K6; MAP2K4/MAP2K7 (phosphorylation)
  the complex of MAP3K7 + TAB1 + TAB2 -> MAP2K1/MAP2K2 (indirect effect)
  MAP2K1/MAP2K2 -> MAPK1/MAPK3 (phosphorylation)
  MAPK1/MAPK3 -> FOS/JUN (phosphorylation)
  FOS/JUN => TNF; IL6; IL1B; CXCL8; IFNB1
  MAP2K4/MAP2K7 -> MAPK8/MAPK10/MAPK9 (phosphorylation)
  MAPK8/MAPK10/MAPK9 -> FOS/JUN (phosphorylation)
  MAP2K3/MAP2K6 -> MAPK14/MAPK13/105308283 [P38] (phosphorylation)
  MAPK14/MAPK13/105308283 [P38] -> FOS/JUN (phosphorylation)
  PIK3CD group -> Phosphatidylinositol-3,4,5-trisphosphate
  Phosphatidylinositol-3,4,5-trisphosphate -> AKT3/AKT1/105300159 [AKT]
  AKT3/AKT1/105300159 [AKT] -| GSK3B (phosphorylation)
  AKT3/AKT1/105300159 [AKT] => 105291966 [CCL2] (indirect effect)
  TICAM1 -> TBK1; MAP2K4/MAP2K7; MAP2K3/MAP2K6; MAP2K1/MAP2K2 (indirect effect)
  TBK1 -> IRF3 (indirect effect)
  IRF3 => IFNB1
  the complex of LCK + CD4/CD8A/CD8B -> 105306810 [ZAP70] (phosphorylation)
  105306810 [ZAP70] -> LAT; LCP2; VAV3 group (VAV3, VAV1, VAV2, 105302942 [VAV]) (phosphorylation)
  VAV3 group -> NFATC1/NFATC2/NFATC3; FOS/JUN; NFKB1/RELA (indirect effect)
  NFKB1/RELA => IL2; IL10
  FOS/JUN => IL2; IL10
  NFATC1/NFATC2/NFATC3 => IL2; IL10
  LCP2 -> PLCG1
  LCP2 -> NFATC1/NFATC2/NFATC3; FOS/JUN; NFKB1/RELA (indirect effect)
  PLCG1 -> D-myo-Inositol 1,4,5-trisphosphate
  LAT -> PLCG1
  LAT -> NFATC1/NFATC2/NFATC3; FOS/JUN; NFKB1/RELA (indirect effect)
  Calcium cation -> NFATC1/NFATC2/NFATC3; FOS/JUN; NFKB1/RELA (indirect effect)

Genes
  ACTR3 (105288356): actin-related protein 3 [K18584]
  MAPK8 (105288933): mitogen-activated protein kinase 8 isoform X1 [K04440; EC 2.7.11.24]
  PKN2 (105289090): serine/threonine-protein kinase N2 [K23691; EC 2.7.11.13]
  ARPC3 (105289211): actin-related protein 2/3 complex subunit 3 isoform X1 [K05756]
  105289271: paxillin [K05760]
  CRKL (105289311): crk-like protein [K04438]
  MAPK1 (105289326): mitogen-activated protein kinase 1 isoform X2 [K04371; EC 2.7.11.24]
  TAB2 (105289440): TGF-beta-activated kinase 1 and MAP3K7-binding protein 2 isoform X1 [K04404]
  MAPK10 (105289628): mitogen-activated protein kinase 10 [K04440; EC 2.7.11.24]
  TRAF6 (105290063): TNF receptor-associated factor 6 [K03175; EC 2.3.2.27]
  WASL (105290166): neural Wiskott-Aldrich syndrome protein [K23612]
  WIPF1 (105290228): WAS/WASL-interacting protein family member 1 [K19475]
  CDC42 (105290433): cell division control protein 42 homolog isoform X1 [K04393]
  RPS6KA1 (105290495): ribosomal protein S6 kinase alpha-1 isoform X1 [K04373; EC 2.7.11.1]
  WASF2 (105290514): wiskott-Aldrich syndrome protein family member 2 [K05748]
  LCK (105290574): tyrosine-protein kinase Lck isoform X1 [K05856; EC 2.7.10.2]
  ARPC2 (105291072): actin-related protein 2/3 complex subunit 2 [K05758]
  FN1 (105291123): fibronectin [K05717]
  MAP2K4 (105291271): dual specificity mitogen-activated protein kinase kinase 4 isoform X4 [K04430; EC 2.7.12.2]
  CRK (105291866): adapter molecule crk isoform X1 [K04438]
  ITGA4 (105291916): integrin alpha-4 [K06483]
  105291966: C-C motif chemokine 2 [K14624]
  PTK2B (105292221): protein-tyrosine kinase 2-beta [K05871; EC 2.7.10.2]
  ROCK1 (105292284): rho-associated protein kinase 1 isoform X1 [K04514; EC 2.7.11.39]
  CXCL8 (105292339): interleukin-8 [K10030]
  TLR4 (105292652): toll-like receptor 4 [K10160]
  RPS6KA6 (105292768): ribosomal protein S6 kinase alpha-6 [K04373; EC 2.7.11.1]
  NFKB1 (105293029): nuclear factor NF-kappa-B p105 subunit isoform X1 [K02580]
  IL6 (105293152): interleukin-6 isoform X2 [K05405]
  SKAP2 (105293210): src kinase-associated phosphoprotein 2 [K23471]
  WIPF3 (105293219): WAS/WASL-interacting protein family member 3 [K19475]
  ELMO1 (105293695): engulfment and cell motility protein 1 [K12366]
  RPS6KA3 (105294032): ribosomal protein S6 kinase alpha-3 isoform X3 [K04373; EC 2.7.11.1]
  ACTB (105294565): actin, cytoplasmic 1 isoform X1 [K05692]
  RAC1 (105294623): LOW QUALITY PROTEIN: ras-related C3 botulinum toxin substrate 1 [K04392]
  ARPC5L (105294862): actin-related protein 2/3 complex subunit 5-like protein [K05754]
  ARPC5 (105295039): actin-related protein 2/3 complex subunit 5 [K05754]
  ROCK2 (105295461): LOW QUALITY PROTEIN: rho-associated protein kinase 2 [K17388; EC 2.7.11.39]
  IL18 (105295631): interleukin-18 [K05482]
  MYD88 (105295639): myeloid differentiation primary response protein MyD88 [K04729]
  CD4 (105295953): T-cell surface glycoprotein CD4 [K06454]
  NFATC2 (105296040): nuclear factor of activated T-cells, cytoplasmic 2 isoform X1 [K17332]
  SRC (105296513): proto-oncogene tyrosine-protein kinase Src [K05704; EC 2.7.10.2]
  PLCG1 (105296521): 1-phosphatidylinositol 4,5-bisphosphate phosphodiesterase gamma-1 [K01116; EC 3.1.4.11]
  PIK3R2 (105296605): phosphatidylinositol 3-kinase regulatory subunit beta [K02649]
  MAP3K7 (105297002): mitogen-activated protein kinase kinase kinase 7 [K04427; EC 2.7.11.25]
  105297140: phosphatidylinositol 3-kinase regulatory subunit gamma isoform X1 [K02649]
  CASP1 (105297444): caspase-1 isoform X1 [K01370; EC 3.4.22.36]
  IRAK4 (105297485): interleukin-1 receptor-associated kinase 4 isoform X1 [K04733; EC 2.7.11.1]
  RELA (105297999): transcription factor p65 [K04735]
  TAB1 (105298074): TGF-beta-activated kinase 1 and MAP3K7-binding protein 1 [K04403]
  VAV3 (105298133): guanine nucleotide exchange factor VAV3 [K05730]
  ELMO2 (105298188): engulfment and cell motility protein 2 isoform X1 [K18985]
  TRAF2 (105298613): TNF receptor-associated factor 2 [K03173; EC 2.3.2.27]
  AKT3 (105298702): RAC-gamma serine/threonine-protein kinase isoform X1 [K04456; EC 2.7.11.1]
  MAP2K6 (105298936): dual specificity mitogen-activated protein kinase kinase 6 [K04433; EC 2.7.12.2]
  ARPC4 (105299048): actin-related protein 2/3 complex subunit 4 isoform X2 [K05755]
  FYB1 (105299100): FYN-binding protein 1 isoform X2 [K17698]
  FOS (105299213): proto-oncogene c-Fos [K04379]
  LCP2 (105299314): lymphocyte cytosolic protein 2 [K07361]
  PIK3R1 (105299371): phosphatidylinositol 3-kinase regulatory subunit alpha isoform X3 [K02649]
  105299599: rho-related GTP-binding protein RhoG-like [K07863]
  LIMK1 (105299770): LIM domain kinase 1 [K05743; EC 2.7.11.1]
  MAPK9 (105299978): mitogen-activated protein kinase 9 isoform X1 [K04440; EC 2.7.11.24]
  NLRC4 (105300072): NLR family CARD domain-containing protein 4 [K12805]
  105300159: RAC-beta serine/threonine-protein kinase isoform X2 [K04456; EC 2.7.11.1]
  PIP5K1C (105300480): phosphatidylinositol 4-phosphate 5-kinase type-1 gamma [K00889; EC 2.7.1.68]
  ARHGEF28 (105300484): rho guanine nucleotide exchange factor 28 isoform X1 [K21072]
  IKBKB (105301022): inhibitor of nuclear factor kappa-B kinase subunit beta [K07209; EC 2.7.11.10]
  MAPK14 (105301035): mitogen-activated protein kinase 14 isoform X1 [K04441; EC 2.7.11.24]
  MAPK13 (105301036): mitogen-activated protein kinase 13 [K04441; EC 2.7.11.24]
  TICAM1 (105301058): TIR domain-containing adapter molecule 1 [K05842]
  VAV1 (105301110): proto-oncogene vav [K05730]
  TBK1 (105301118): serine/threonine-protein kinase TBK1 isoform X1 [K05410; EC 2.7.11.10]
  RAC3 (105301137): ras-related C3 botulinum toxin substrate 3 [K07861]
  ACTG1 (105301152): actin, cytoplasmic 2 [K05692]
  BAIAP2 (105301185): brain-specific angiogenesis inhibitor 1-associated protein 2 [K05627]
  GSK3B (105301304): glycogen synthase kinase-3 beta isoform X1 [K03083; EC 2.7.11.26]
  ARHGEF7 (105301337): rho guanine nucleotide exchange factor 7 isoform X1 [K13710]
  IRF3 (105301733): interferon regulatory factor 3 [K05411]
  IL2 (105302208): interleukin-2 [K05429]
  CD8A (105302299): T-cell surface glycoprotein CD8 alpha chain [K06458]
  CD8B (105302300): T-cell surface glycoprotein CD8 beta chain [K06459]
  RHOA (105302383): transforming protein RhoA [K04513]
  105302452: guanine nucleotide-binding protein G(q) subunit alpha [K04634]
  IRAK1 (105302526): interleukin-1 receptor-associated kinase 1 isoform X1 [K04730; EC 2.7.11.1]
  IKBKG (105302532): NF-kappa-B essential modulator [K07210]
  ITGA5 (105302702): integrin alpha-5 [K06484]
  105302942: guanine nucleotide exchange factor VAV [K05730]
  ITGB1 (105303008): integrin beta-1 [K05719]
  NFATC1 (105303020): nuclear factor of activated T-cells, cytoplasmic 1 [K04446]
  MEFV (105303115): pyrin [K12803]
  NFKBIA (105303182): NF-kappa-B inhibitor alpha [K04734]
  JUN (105303436): transcription factor AP-1 [K04448]
  RHOG (105303670): rho-related GTP-binding protein RhoG [K07863]
  ACTR3B (105303767): actin-related protein 3B isoform X1 [K18584]
  PIP5K1A (105303834): phosphatidylinositol 4-phosphate 5-kinase type-1 alpha isoform X1 [K00889; EC 2.7.1.68]
  AKT1 (105303899): RAC-alpha serine/threonine-protein kinase [K04456; EC 2.7.11.1]
  GIT2 (105303951): ARF GTPase-activating protein GIT2 isoform X1 [K12487]
  IL1B (105303982): interleukin-1 beta [K04519]
  MAP2K3 (105304165): dual specificity mitogen-activated protein kinase kinase 3 [K04432; EC 2.7.12.2]
  PYCARD (105304504): apoptosis-associated speck-like protein containing a CARD isoform X1 [K12799]
  MAPK3 (105304566): mitogen-activated protein kinase 3 isoform X1 [K04371; EC 2.7.11.24]
  LAT (105304587): linker for activation of T-cells family member 1 [K07362]
  CHUK (105304619): inhibitor of nuclear factor kappa-B kinase subunit alpha isoform X1 [K04467; EC 2.7.11.10]
  TNF (105305325): tumor necrosis factor [K03156]
  BCAR1 (105305354): breast cancer anti-estrogen resistance protein 1 isoform X4 [K05726]
  NFATC3 (105305747): nuclear factor of activated T-cells, cytoplasmic 3 isoform X1 [K17333]
  ACTR2 (105306687): actin-related protein 2 [K17260]
  MAP2K2 (105306744): dual specificity mitogen-activated protein kinase kinase 2 [K04369; EC 2.7.12.2]
  105306810: tyrosine-protein kinase ZAP-70 [K07360; EC 2.7.10.2]
  PIP5K1B (105307133): phosphatidylinositol 4-phosphate 5-kinase type-1 beta [K00889; EC 2.7.1.68]
  PIK3CD (105307215): phosphatidylinositol 4,5-bisphosphate 3-kinase catalytic subunit delta isoform isoform X1 [K00922; EC 2.7.1.153]
  ARHGEF1 (105307342): rho guanine nucleotide exchange factor 1 isoform X1 [K12330]
  105307369: ribosomal protein S6 kinase alpha-2-like [K04373; EC 2.7.11.1]
  WIPF2 (105307520): WAS/WASL-interacting protein family member 2 [K19475]
  PIK3CA (105307575): phosphatidylinositol 4,5-bisphosphate 3-kinase catalytic subunit alpha isoform [K00922; EC 2.7.1.153]
  MAP2K7 (105307700): dual specificity mitogen-activated protein kinase kinase 7 [K04431; EC 2.7.12.2]
  PTK2 (105307748): focal adhesion kinase 1 [K05725; EC 2.7.10.2]
  VAV2 (105308212): guanine nucleotide exchange factor VAV2 [K05730]
  105308283: mitogen-activated protein kinase 11 isoform X2 [K04441; EC 2.7.11.24]
  PKN1 (105308506): serine/threonine-protein kinase N1 isoform X1 [K06071; EC 2.7.11.13]
  IL10 (105308926): interleukin-10 [K05443]
  PIK3CB (105308956): phosphatidylinositol 4,5-bisphosphate 3-kinase catalytic subunit beta isoform isoform X2 [K00922; EC 2.7.1.153]
  IFNB1 (105309141): interferon beta [K05415]
  NLRP3 (105309343): NACHT, LRR and PYD domains-containing protein 3 [K12800]
  ARPC1B (105309437): actin-related protein 2/3 complex subunit 1B [K05757]
  ARPC1A (105309438): actin-related protein 2/3 complex subunit 1A [K05757]
  ARHGEF12 (105309511): rho guanine nucleotide exchange factor 12 isoform X1 [K07532]
  ARF6 (105309567): ADP-ribosylation factor 6 [K07941]
  MAP2K1 (105309827): dual specificity mitogen-activated protein kinase kinase 1 isoform X1 [K04368; EC 2.7.12.2]
  WAS (105310012): wiskott-Aldrich syndrome protein [K05747]
  105310642: interleukin-1 receptor-associated kinase 1-like [K04730; EC 2.7.11.1]
  RAC2 (105311532): ras-related C3 botulinum toxin substrate 2 isoform X2 [K07860]

Compounds on the reference map, across all species
Calcium cation; Lipopolysaccharide; D-myo-Inositol 1,4,5-trisphosphate; 1-Phosphatidyl-D-myo-inositol 4,5-bisphosphate; Phosphatidylinositol-3,4,5-trisphosphate

Diseases
  Yersiniosis (H00298)

Related pathways
  Focal adhesion; Toll-like receptor signaling pathway; NOD-like receptor signaling pathway; T cell receptor signaling pathway; Fc gamma R-mediated phagocytosis; Regulation of actin cytoskeleton
